Pentose and glucuronate interconversions - Bacillus amyloliquefaciens XH7
KEGG pathway bxh00040
Organism: Bacillus amyloliquefaciens XH7 (Prokaryotes > Bacteria > Bacilli > Bacillus)
The steps and any description are KEGG's general ones. This genome's genes are matched to them by orthology.
Class: Metabolism > Carbohydrate metabolism

## Reactions
UDP-glucose <=> UDP-glucuronate. UDP-glucose + H2O + 2 NAD+ <=> UDP-glucuronate + 2 NADH + 2 H+ (R00286, EC 1.1.1.22). Catalysed by UDPglucose 6-dehydrogenase: tuaD (BAXH7_03682), ywqF (BAXH7_03757).
Xylitol <=> D-Xylulose. Xylitol + NAD+ <=> D-Xylulose + NADH + H+ (R01896, EC 1.1.1.14). Catalysed by L-iditol 2-dehydrogenase: gutB2 (BAXH7_00593).
D-Xylulose <=> D-Xylulose 5-phosphate. ATP + D-Xylulose <=> ADP + D-Xylulose 5-phosphate (R01639, EC 2.7.1.17). Catalysed by xylulokinase: BAXH7_01699.
D-Glucose 1-phosphate => UDP-glucose. UTP + D-Glucose 1-phosphate <=> Diphosphate + UDP-glucose (R00289, EC 2.7.7.9). Catalysed by UTP--glucose-1-phosphate uridylyltransferase: yngB (BAXH7_01604), gtaB (BAXH7_03692).
D-Altronate => 2-Dehydro-3-deoxy-D-gluconate. D-Altronate <=> 2-Dehydro-3-deoxy-D-gluconate + H2O (R01540, EC 4.2.1.7). Catalysed by altronate hydrolase: uxaA (BAXH7_02246).
D-Xylose <=> D-Xylulose (R01432, EC 5.3.1.5). Catalysed by xylose isomerase: xylA (BAXH7_01700).
D-Xylulose <=> D-Lyxose (R01898, EC 5.3.1.15). Catalysed by D-lyxose ketol-isomerase: ydaE (BAXH7_00406).
Pectate => 4-(4-Deoxy-alpha-D-gluc-4-enuronosyl)-D-galacturonate. Pectate <=> 4-(4-Deoxy-alpha-D-gluc-4-enuronosyl)-D-galacturonate + Pectate (R02361, EC 4.2.2.2). Catalysed by pectate lyase: pel (BAXH7_00714).
D-Ribulose 5-phosphate <=> D-Xylulose 5-phosphate (R01529, EC 5.1.3.1). Catalysed by ribulose-phosphate 3-epimerase: rpe (BAXH7_01882).
D-Ribulose <=> D-Ribulose 5-phosphate. ATP + D-Ribulose <=> ADP + D-Ribulose 5-phosphate (R01526, EC 2.7.1.16). Catalysed by L-ribulokinase: araB (BAXH7_02897).
L-Arabinose <=> L-Ribulose (R01761, EC 5.3.1.4). Catalysed by L-arabinose isomerase: araA (BAXH7_02898).
L-Ribulose <=> L-Ribulose 5-phosphate. ATP + L-Ribulose <=> ADP + L-Ribulose 5-phosphate (R02439, EC 2.7.1.16). Catalysed by L-ribulokinase: araB.
L-Ribulose 5-phosphate <=> D-Xylulose 5-phosphate (R05850, EC 5.1.3.4). Catalysed by L-ribulose-5-phosphate 4-epimerase: araD (BAXH7_02896).
